# Novobiocin biosynthesis - Candidatus Kinetoplastidibacterium blastocrithidiae (ex Strigomonas culicis)
KEGG pathway kbl00401
Organism: Candidatus Kinetoplastidibacterium blastocrithidiae (ex Strigomonas culicis) (Prokaryotes > Bacteria > Betaproteobacteria > Kinetoplastidibacterium)
Projected from a reference pathway through KEGG orthologs, so not all of it need apply to this organism.
Class: Metabolism > Biosynthesis of other secondary metabolites

[Reactions]
* L-Tyrosine <=> 3-(4-Hydroxyphenyl)pyruvate. L-Tyrosine + 2-Oxoglutarate <=> 3-(4-Hydroxyphenyl)pyruvate + L-Glutamate (R00734, EC 2.6.1.57, 2.6.1.9). Catalysed by histidinol-phosphate aminotransferase: CKBE_00188, CKBE_00544; aromatic-amino-acid transaminase: tyrB (CKBE_00371).
* Prephenate => 3-(4-Hydroxyphenyl)pyruvate. Prephenate + NAD+ <=> 3-(4-Hydroxyphenyl)pyruvate + CO2 + NADH + H+ (R01728, EC 1.3.1.12). Catalysed by prephenate dehydrogenase: tyrA (CKBE_00543).
